MapMan bin: Vesicle trafficking > ER export trafficking
Species: Physcomitrium patens
Database: MapMan bin assignment (PLAZA 5.0)
Identifier: 22.1
Parent bin: Vesicle trafficking
Child terms with annotated genes: Vesicle trafficking > ER export trafficking > Coat protein II (COPII) coatomer machinery (27); Vesicle trafficking > ER export trafficking > protein cargo receptor activities (10); Vesicle trafficking > ER export trafficking > vesicle tethering (10)

Vesicle trafficking > ER export trafficking > Coat protein II (COPII) coatomer machinery (27):
- LOC112276713 (protein transport protein SEC31 homolog B)
- LOC112290504 (SEC12-like protein 1)
- LOC112275197 (protein transport protein SEC13 homolog A)
- LOC112285106 (protein transport protein SEC24 A)
- Pp3c4_2840
- LOC112275462 (GTP-binding protein SAR2)
- LOC112290637 (protein transport protein SEC23 F)
- LOC112289074 (protein transport protein SEC24 C)
- LOC112295713 (protein transport protein SEC13 homolog B)
- LOC112274719 (SEC12-like protein 2)
- LOC112279178 (small COPII coat GTPase SAR1A)
- LOC112289957 (protein transport protein SEC16A homolog)
- LOC112274145 (SEC12-like protein 1)
- LOC112283666 (protein transport protein SEC23 G)
- LOC112295685 (protein transport protein SEC13 homolog B)
- LOC112278805 (small COPII coat GTPase SAR1A)
- LOC112274672 (protein transport protein SEC13 homolog B)
- LOC112283956 (protein transport protein SEC31 homolog B)
- LOC112274133 (protein transport protein SEC24 A)
- LOC112272985 (GTP-binding protein SAR2)
- Pp3c3_1570
- LOC112280658 (SEC12-like protein 1)
- LOC112288092 (protein transport protein SEC23 F)
- Pp3c2_16480
- Pp3c4_2860
- LOC112280206 (protein transport protein SEC23 E)
- LOC112284951 (protein transport protein SEC24 C)

Vesicle trafficking > ER export trafficking > protein cargo receptor activities (10):
- LOC112273983 (transmembrane emp24 domain-containing protein p24beta3)
- LOC112277185 (transmembrane emp24 domain-containing protein p24beta2)
- LOC112277915 (transmembrane emp24 domain-containing protein p24beta3)
- LOC112283241 (transmembrane emp24 domain-containing protein p24beta2)
- LOC112284309 (protein cornichon homolog 4)
- LOC112286240 (transmembrane emp24 domain-containing protein p24delta3)
- LOC112286352 (transmembrane emp24 domain-containing protein p24delta3)
- LOC112289026 (protein cornichon homolog 1)
- Pp3c3_12320
- Pp3c8_13480

Vesicle trafficking > ER export trafficking > vesicle tethering (10):
LOC112272678, LOC112280791, LOC112291163, LOC112292093, Pp3c12_8100, Pp3c13_13330, Pp3c22_3220, Pp3c2_32190, Pp3c6_29730, Pp3c9_17970
